Pathway: Selenocompound metabolism - Clostridium tagluense
KEGG pathway ctag00450
Organism: Clostridium tagluense (Prokaryotes > Bacteria > Clostridia > Clostridium)
The steps and any description are KEGG's general ones. This genome's genes are matched to them by orthology.
Class: Metabolism > Metabolism of other amino acids

[Reactions]
  L-Seryl-tRNA(Sec) + Selenophosphoric acid => L-Selenocysteinyl-tRNA(Sec). L-Seryl-tRNA(Sec) + Selenophosphoric acid <=> L-Selenocysteinyl-tRNA(Sec) + Orthophosphate (R08219, EC 2.9.1.1). Catalysed by L-seryl-tRNA(Ser) seleniumtransferase: selA (LL095_15725).
  L-Selenocystathionine => Selenohomocysteine. L-Selenocystathionine + H2O <=> Selenohomocysteine + Ammonia + Pyruvate (R04941, EC 4.4.1.13). Catalysed by cysteine-S-conjugate beta-lyase: LL095_13035; cysteine-S-conjugate beta-lyase: LL095_10660.
  L-Selenomethionine => Methaneselenol. L-Selenomethionine + H2O <=> Methaneselenol + Ammonia + 2-Oxobutanoate (R04770, EC 4.4.1.11). Catalysed by methionine-gamma-lyase: megL (LL095_17600).
  L-Selenomethionine => Selenomethionyl-tRNA(Met). ATP + L-Selenomethionine + tRNA(Met) <=> AMP + Diphosphate + Selenomethionyl-tRNA(Met) (R04773, EC 6.1.1.10). Catalysed by methionyl-tRNA synthetase: metG (LL095_00245).
  Selenate => Selenite. Selenite + H2O + Ferricytochrome c <=> Selenate + Ferrocytochrome c (R07229, EC 1.97.1.9). Catalysed by putative selenate reductase: ygfK (LL095_02810).
  Selenite => Hydrogen selenide. Hydrogen selenide + 3 NADP+ + 3 H2O <=> Selenite + 3 NADPH + 5 H+ (R03596, EC 1.8.1.9). Catalysed by thioredoxin reductase (NADPH): trxB (LL095_19090), LL095_20635.
  Methylselenic acid => Methaneselenol. 2 NADPH + 2 H+ + Methylselenic acid <=> 2 NADP+ + 2 H2O + Methaneselenol (R09372, EC 1.8.1.9). Catalysed by thioredoxin reductase (NADPH): trxB, LL095_20635.
